Protein translocation > nucleus > nucleocytoplasmic transport > importin alpha adaptor proteins
Galdieria sulphuraria, MapMan bin assignment (Mercator4 X4, Ensembl Plants 39)

Identifier: 23.5.1.3
Parent bin: Protein translocation > nucleus > nucleocytoplasmic transport

Genes assigned to this bin (2):
- Gasu_15130 (importin alpha)
- Gasu_36300 (importin alpha)
